# Cell wall organisation > lignin > monolignol biosynthesis > caffeic acid O-methyltransferase (COMT)

Organism: Quercus lobata
Source: MapMan bin assignment (PLAZA 5.0)

Genes assigned to this bin (2):
- LOC115960695 (caffeic acid 3-O-methyltransferase-like)
- OMT1 (O-methyltransferase 1)

Identifier: 21.6.1.7
Parent bin: Cell wall organisation > lignin > monolignol biosynthesis
